Lipoic acid metabolism - Pseudomonas cannabina pv. alisalensis
KEGG pathway pcab00785
Organism: Pseudomonas cannabina pv. alisalensis (Prokaryotes > Bacteria > other Gammaproteobacteria > Pseudomonas)
Genes are placed on KEGG's reference pathway by orthology. The organism may not use every step.
Class: Metabolism > Metabolism of cofactors and vitamins

Pyruvate oxidation, pyruvate => acetyl-CoA (module M00307, complete in this genome):
1) Pyruvate + Thiamin diphosphate => 2-(alpha-Hydroxyethyl)thiamine diphosphate. Pyruvate + Thiamin diphosphate <=> 2-(alpha-Hydroxyethyl)thiamine diphosphate + CO2 (R00014, EC 1.2.4.1). Catalysed by pyruvate dehydrogenase E1 component: aceE (JGS08_23890).
2) 2-(alpha-Hydroxyethyl)thiamine diphosphate + Enzyme N6-(lipoyl)lysine <=> [Dihydrolipoyllysine-residue acetyltransferase] S-acetyldihydrolipoyllysine + Thiamin diphosphate (R03270, EC 1.2.4.1). Catalysed by pyruvate dehydrogenase E1 component: aceE.
3) [Dihydrolipoyllysine-residue acetyltransferase] S-acetyldihydrolipoyllysine => Acetyl-CoA + Enzyme N6-(dihydrolipoyl)lysine. Acetyl-CoA + Enzyme N6-(dihydrolipoyl)lysine <=> CoA + [Dihydrolipoyllysine-residue acetyltransferase] S-acetyldihydrolipoyllysine (R02569, EC 2.3.1.12). Catalysed by pyruvate dehydrogenase E2 component (dihydrolipoyllysine-residue acetyltransferase): aceF (JGS08_23895).
Alternative to steps 1-3: Pyruvate => Acetyl-CoA. Pyruvate + CoA + NAD+ <=> Acetyl-CoA + CO2 + NADH + H+ (R00209, EC 1.2.1.104). Catalysed by pyruvate dehydrogenase E1 component: aceE; dihydrolipoyl dehydrogenase: lpdA (JGS08_16820); pyruvate dehydrogenase E2 component (dihydrolipoyllysine-residue acetyltransferase): aceF.
4) Enzyme N6-(dihydrolipoyl)lysine <=> Enzyme N6-(lipoyl)lysine. Enzyme N6-(dihydrolipoyl)lysine + NAD+ <=> Enzyme N6-(lipoyl)lysine + NADH + H+ (R07618, EC 1.8.1.4). Catalysed by dihydrolipoyl dehydrogenase: lpdA.

Lipoic acid biosynthesis, plants and bacteria, octanoyl-ACP => dihydrolipoyl-E2/H (module M00881, complete in this genome):
1) Octanoyl-[acp] => [Lipoyl-carrier protein E2]-N6-octanoyl-L-lysine. Octanoyl-[acp] + Lipoyl-carrier protein E2 <=> [Lipoyl-carrier protein E2]-N6-octanoyl-L-lysine + Acyl-carrier protein (R12427, EC 2.3.1.181). Catalysed by lipoyl(octanoyl) transferase: lipB (JGS08_23005).
2) [Lipoyl-carrier protein E2]-N6-octanoyl-L-lysine => Enzyme N6-(dihydrolipoyl)lysine. [Lipoyl-carrier protein E2]-N6-octanoyl-L-lysine + [Fe-S] cluster scaffold protein carrying a [4Fe-4S]2+ cluster + 2 S-Adenosyl-L-methionine + 2 Reduced [2Fe-2S] ferredoxin + 8 H+ <=> Enzyme N6-(dihydrolipoyl)lysine + [Fe-S] cluster scaffold protein + 2 Hydrogen sulfide + 4 Fe2+ + 2 L-Methionine + 2 5'-Deoxyadenosine + 2 Oxidized [2Fe-2S] ferredoxin (R12423, EC 2.8.1.8). Catalysed by lipoyl synthase: lipA (JGS08_23000).
3) From the substrate of step 1: Octanoyl-[acp] => [Glycine cleavage system H]-N6-octanoyl-L-lysine. Octanoyl-[acp] + Glycine cleavage system H <=> [Glycine cleavage system H]-N6-octanoyl-L-lysine + Acyl-carrier protein (R12428, EC 2.3.1.181). Catalysed by lipoyl(octanoyl) transferase: lipB.
4) [Glycine cleavage system H]-N6-octanoyl-L-lysine => Dihydrolipoylprotein. [Glycine cleavage system H]-N6-octanoyl-L-lysine + [Fe-S] cluster scaffold protein carrying a [4Fe-4S]2+ cluster + 2 S-Adenosyl-L-methionine + 2 Reduced [2Fe-2S] ferredoxin + 8 H+ <=> Dihydrolipoylprotein + [Fe-S] cluster scaffold protein + 2 Hydrogen sulfide + 4 Fe2+ + 2 L-Methionine + 2 5'-Deoxyadenosine + 2 Oxidized [2Fe-2S] ferredoxin (R12424, EC 2.8.1.8). Catalysed by lipoyl synthase: lipA.

Glycine cleavage system (module M00621, complete in this genome):
1) Glycine + Lipoylprotein <=> [Protein]-S8-aminomethyldihydrolipoyllysine + CO2 (R03425, EC 1.4.4.2). Catalysed by glycine cleavage system P protein (glycine dehydrogenase): gcvP (JGS08_19360).
2) [Protein]-S8-aminomethyldihydrolipoyllysine + Tetrahydrofolate <=> Dihydrolipoylprotein + 5,10-Methylenetetrahydrofolate + Ammonia (R04125, EC 2.1.2.10). Catalysed by glycine cleavage system T protein (aminomethyltransferase): gcvT (JGS08_00605), gcvT (JGS08_19365).
3) Dihydrolipoylprotein <=> Lipoylprotein. Dihydrolipoylprotein + NAD+ <=> Lipoylprotein + NADH + H+ (R03815, EC 1.8.1.4). Catalysed by dihydrolipoyl dehydrogenase: lpdA.
4) From the substrate of step 2: Glycine + Tetrahydrofolate => Ammonia + 5,10-Methylenetetrahydrofolate. Glycine + Tetrahydrofolate + NAD+ <=> 5,10-Methylenetetrahydrofolate + Ammonia + CO2 + NADH + H+ (R01221, EC 1.4.1.27). Catalysed by glycine cleavage system P protein (glycine dehydrogenase): gcvP; dihydrolipoyl dehydrogenase: lpdA; glycine cleavage system T protein (aminomethyltransferase): gcvT; glycine cleavage system H protein: gcvH (JGS08_00610), gcvH (JGS08_19355).

Further reactions:
2-Oxoglutarate + Thiamin diphosphate => 3-Carboxy-1-hydroxypropyl-ThPP. 2-Oxoglutarate + Thiamin diphosphate <=> 3-Carboxy-1-hydroxypropyl-ThPP + CO2 (R00621, EC 1.2.4.2). Catalysed by 2-oxoglutarate dehydrogenase E1 component: JGS08_16830.
3-Carboxy-1-hydroxypropyl-ThPP + Enzyme N6-(lipoyl)lysine <=> [Dihydrolipoyllysine-residue succinyltransferase] S-succinyldihydrolipoyllysine + Thiamin diphosphate (R03316, EC 1.2.4.2). Catalysed by 2-oxoglutarate dehydrogenase E1 component: JGS08_16830.
[Dihydrolipoyllysine-residue succinyltransferase] S-glutaryldihydrolipoyllysine => Enzyme N6-(dihydrolipoyl)lysine + Glutaryl-CoA. Glutaryl-CoA + Enzyme N6-(dihydrolipoyl)lysine <=> CoA + [Dihydrolipoyllysine-residue succinyltransferase] S-glutaryldihydrolipoyllysine (R02571, EC 2.3.1.61). Catalysed by 2-oxoglutarate dehydrogenase E2 component (dihydrolipoamide succinyltransferase): odhB (JGS08_16825).
[Dihydrolipoyllysine-residue succinyltransferase] S-succinyldihydrolipoyllysine => Succinyl-CoA + Enzyme N6-(dihydrolipoyl)lysine. Succinyl-CoA + Enzyme N6-(dihydrolipoyl)lysine <=> CoA + [Dihydrolipoyllysine-residue succinyltransferase] S-succinyldihydrolipoyllysine (R02570, EC 2.3.1.61). Catalysed by 2-oxoglutarate dehydrogenase E2 component (dihydrolipoamide succinyltransferase): odhB.

Modules complete in this genome:
Glycine cleavage system (M00621)
Pyruvate oxidation, pyruvate => acetyl-CoA (M00307)
Lipoic acid biosynthesis, plants and bacteria, octanoyl-ACP => dihydrolipoyl-E2/H (M00881)
